Organism: Chondrus crispus
Source: MapMan bin assignment (Mercator4 X4, Ensembl Plants 39)

Primary active (57):
CHC_T00008559001 CHC_T00004901001 CHC_T00004602001 CHC_T00004252001 CHC_T00008847001 CHC_T00006737001 CHC_T00000829001 CHC_T00010175001 CHC_T00005161001 CHC_T00010260001 CHC_T00004167001 CHC_T00010053001 CHC_T00000800001 CHC_T00003623001 CHC_T00000723001 CHC_T00008391001 CHC_T00006926001 CHC_T00004800001 CHC_T00008607001 CHC_T00007116001 CHC_T00010124001 CHC_T00006181001 CHC_T00000225001 CHC_T00004718001 CHC_T00000757001
CHC_T00004805001 CHC_T00007788001 CHC_T00010232001 CHC_T00003062001 CHC_T00005829001 CHC_T00006849001 CHC_T00007060001 CHC_T00003061001 CHC_T00002085001 CHC_T00007927001 CHC_T00003209001 CHC_T00009522001 CHC_T00006026001 CHC_T00010194001 CHC_T00007489001 CHC_T00009461001 CHC_T00000505001 CHC_T00000803001 CHC_T00000820001 CHC_T00004889001 CHC_T00005827001 CHC_T00006183001 CHC_T00006675001 CHC_T00006343001 CHC_T00006631001
CHC_T00002352001 CHC_T00004261001 CHC_T00002695001 CHC_T00006146001 CHC_T00002879001 CHC_T00001951001 CHC_T00001383001

Carrier-mediated (86):
CHC_T00004583001, CHC_T00001331001, CHC_T00007979001, CHC_T00001074001, CHC_T00004333001, CHC_T00009479001, CHC_T00002450001, CHC_T00008507001, CHC_T00004569001, CHC_T00008458001, CHC_T00008818001, CHC_T00004704001, CHC_T00002198001, CHC_T00002818001, CHC_T00003221001, CHC_T00009257001, CHC_T00002441001, CHC_T00009493001, CHC_T00009033001, CHC_T00008887001, CHC_T00007159001, CHC_T00004057001, CHC_T00000511001, CHC_T00006449001, CHC_T00000913001,
CHC_T00009436001, CHC_T00006213001, CHC_T00000092001, CHC_T00009114001, CHC_T00001980001, CHC_T00006111001, CHC_T00005761001, CHC_T00008463001, CHC_T00003284001, CHC_T00001890001, CHC_T00000383001, CHC_T00007933001, CHC_T00009209001, CHC_T00002811001, CHC_T00008996001, CHC_T00000979001, CHC_T00008958001, CHC_T00005680001, CHC_T00002831001, CHC_T00007437001, CHC_T00000290001, CHC_T00001213001, CHC_T00009508001, CHC_T00006802001, CHC_T00003528001,
CHC_T00007457001, CHC_T00005429001, CHC_T00002343001, CHC_T00002313001, CHC_T00002602001, CHC_T00008938001, CHC_T00009029001, CHC_T00004644001, CHC_T00002860001, CHC_T00004548001, CHC_T00002992001, CHC_T00002861001, CHC_T00000031001, CHC_T00000850001, CHC_T00007978001, CHC_T00002335001, CHC_T00008480001, CHC_T00004618001, CHC_T00003058001, CHC_T00006450001, CHC_T00003941001, CHC_T00004363001, CHC_T00003851001, CHC_T00005193001, CHC_T00007970001,
CHC_T00007433001, CHC_T00006131001, CHC_T00005337001, CHC_T00007015001, CHC_T00004376001, CHC_T00009208001, CHC_T00000596001, CHC_T00000628001, CHC_T00001668001, CHC_T00007675001, CHC_T00009217001

Channels (9):
CHC_T00004326001, CHC_T00004683001, CHC_T00000155001, CHC_T00003417001, CHC_T00001252001, CHC_T00000615001, CHC_T00000252001, CHC_T00004271001, CHC_T00002105001

Porins (3):
- CHC_T00007150001 (hypothetical protein)
- CHC_T00005674001 (hypothetical protein)
- CHC_T00006710001 (hypothetical protein)

MapMan bin: Solute transport
Identifier: 24
Child terms with annotated genes: Solute transport > primary active transport (57); Solute transport > carrier-mediated transport (86); Solute transport > channels (9); Solute transport > porins (3)
